One subsystem of Lactobacillus sp. N15.MGS-260 (Tjmoutinho/Lactobacillus), a genome-scale metabolic model of Lactobacillus sp.: 3 reactions and 4 genes.
The model file names no subsystems; reactions are grouped by the subsystem or pathway that their identifiers have in BiGG, VMH, KEGG or MetaCyc, so a group may be only a fragment of its pathway.

reaction | equation | compartment | EC | gene rule | PMID
3-Sulfo-L-alanine carboxy-lyase (taurine-forming) | H+ + L-Cysteate <=> CO2 + Taurine | cytosol | 4.1.1.-, 4.1.1.15, 4.1.1.29 | 1637506_._3_._peg_._1152 or 1637506_._3_._peg_._959 | -
ATP:acetate phosphotransferase | ATP + Acetate <=> ADP + Acetylphosphate | cytosol | 2.7.2.1, 2.7.2.15 | 1637506_._3_._peg_._687 | -
acetyl-CoA:phosphate acetyltransferase | Phosphate + Acetyl-CoA <=> CoA + Acetylphosphate | cytosol | 2.3.1.8 | 1637506_._3_._peg_._686 | -

Genes: 1637506_._3_._peg_._1152, 1637506_._3_._peg_._959, 1637506_._3_._peg_._687, 1637506_._3_._peg_._686

Subsystem: Taurine and hypotaurine metabolism